Organism: Manihot esculenta
Source: MapMan bin assignment (MapMan store resource 540)

Genes assigned to this bin (5):
LOC110602735, LOC110606820, LOC110611905, LOC110615071, LOC110624119

MapMan bin: Vesicle trafficking > anterograde trafficking > Coat protein II (COPII) coatomer machinery > coat protein complex > Sec23/24 cargo adaptor subcomplex > component Sec23
Identifier: 22.1.1.1.3.1
Parent bin: Vesicle trafficking > anterograde trafficking > Coat protein II (COPII) coatomer machinery > coat protein complex > Sec23/24 cargo adaptor subcomplex
